CDP-diacylglycerol biosynthesis in Laccaria bicolor S238N-H82

Class: Phospholipid metabolism. Proteins placed by automatic annotation (unreviewed entries).

Sub-pathway: CDP-diacylglycerol from sn-glycerol 3-phosphate
Step 3 of 3: phosphatidate cytidylyltransferase (EC 2.7.7.41). Genes: LACBIDRAFT_232085 (B0D0L8)
  a 1,2-diacyl-sn-glycero-3-phosphate + CTP + H(+) = a CDP-1,2-diacyl-sn-glycerol + diphosphate [RHEA:16229]

Not placed at a step:
Other members. Genes: LACBIDRAFT_245089 (B0CVP1)
